FMN biosynthesis in Natronorubrum sulfidifaciens JCM 14089

Class: Cofactor biosynthesis. Proteins placed by automatic annotation (unreviewed entries).

Sub-pathway: FMN from riboflavin (CTP route)
Step 1 of 1: CTP-dependent riboflavin kinase (EC 2.7.1.161). Genes: ribK (C495_03020, L9WFZ5)
  riboflavin + CTP = CDP + FMN + H(+) [RHEA:25021]
